Organism: Ficus carica

Inferred computationally, by protein orthology, from the curated rice pathway; names of forms and residue numbers follow that pathway's proteins.

Steps (the source gives no order):

Step 1. Conversion of HPP to HGTA
Equation: HPP + O2 → CO2 + HGTA
Location: cytosol
Catalysed by: FCD_00027953, 4-hydroxyphenylpyruvate dioxygenase activity (EC 1.13.11.27)
Where:
  HPP = 3-(4-hydroxyphenyl)pyruvate
  HGTA = homogentisate
Follows, from another pathway: Tyrosine aminotransferase
Leads on, in another pathway, to: Homogentisate 1,2-dioxygenase

Step 2. Conversion of MPBQ to DMPBQ
Equation: 2-methyl-6-phytyl-1,4-benzoquinone + AdoMet → 2,3-dimethyl-6-phytyl-1,4-benzoquinone + AdoHcy
Location: chloroplast stroma
Catalysed by: Homologues of MPBQ methyltransferase [chloroplast inner membrane], methyltransferase activity (EC 2.1.1)
Where:
  2-methyl-6-phytyl-1,4-benzoquinone = (R,R)-2-methyl-6-phytylhydroquinone
  AdoMet = S-adenosyl-L-methionine zwitterion
  2,3-dimethyl-6-phytyl-1,4-benzoquinone = (R,R)-2,3-dimethyl-6-phytylhydroquinone
  AdoHcy = S-adenosyl-L-homocysteine zwitterion
  Homologues of MPBQ methyltransferase = any of FCD_00009210, FCD_00000633

Step 3. Conversion of gamma-tocopherol to alpha-tocopherol
Equation: AdoMet + gamma-tocopherol → AdoHcy + alpha-tocopherol
Location: chloroplast stroma
Where:
  alpha-tocopherol = (R,R,R)-alpha-tocopherol

Step 4. Conversion of delta-tocopherol to beta-tocopherol
Equation: delta-tocopherol + AdoMet → beta-tocopherol + AdoHcy
Location: chloroplast stroma
Catalysed by: FCD_00016240, tocopherol C-methyltransferase activity (EC 2.1.1.95)

Participating genes (4): FCD_00000633, FCD_00009210, FCD_00016240, FCD_00027953

Pathway: Vitamin E biosynthesis
Plant Reactome R-FCR-1119287; GO: vitamin E biosynthetic process (GO:0010189)

Parent pathway: Cofactor biosyntheses